Organism: Agromyces protaetiae. Proteins placed by automatic annotation (unreviewed entries).

Other members. Genes: ET445_09710 (A0A4P6FWC3)

Pathway: glycosylphosphatidylinositol-anchor biosynthesis (glycolipid biosynthesis) in Agromyces protaetiae.
